Organism: Litomosoides sigmodontis. Proteins placed by automatic annotation (unreviewed entries).

Sub-pathway: UDP-alpha-D-xylose from UDP-alpha-D-glucuronate
Step 1 of 1: UDP-glucuronate decarboxylase (EC 4.1.1.35). Genes: NLS_LOCUS5326 (A0A3P6T164)
  UDP-alpha-D-glucuronate + H(+) = UDP-alpha-D-xylose + CO2 [RHEA:23916]

Pathway: UDP-alpha-D-xylose biosynthesis (nucleotide-sugar biosynthesis) in Litomosoides sigmodontis.
